Organism: Listeria fleischmannii 1991. Proteins placed by automatic annotation (unreviewed entries).

Sub-pathway: L-leucine from 3-methyl-2-oxobutanoate
Step 1 of 4: 2-isopropylmalate synthase (EC 2.3.3.13). Genes: leuA (X560_1418, A0A0J8GES5)
  3-methyl-2-oxobutanoate + acetyl-CoA + H2O = (2S)-2-isopropylmalate + CoA + H(+) [RHEA:21524]
Step 2 of 4: 3-isopropylmalate dehydratase (EC 4.2.1.33). Genes: leuC (X560_1416, A0A0J8G9R1), leuD (X560_1415, A0A0J8J581)
  (2R,3S)-3-isopropylmalate = (2S)-2-isopropylmalate [RHEA:32287]
Step 3 of 4: 3-isopropylmalate dehydrogenase (EC 1.1.1.85). Genes: leuB (X560_1417, A0A0J8GFE1)
  (2R,3S)-3-isopropylmalate + NAD(+) = 4-methyl-2-oxopentanoate + CO2 + NADH [RHEA:32271]
Step 4 of 4: branched-chain-amino-acid transaminase (EC 2.6.1.42). Genes: X560_1932 (A0A0J8J318)
  L-leucine + 2-oxoglutarate = 4-methyl-2-oxopentanoate + L-glutamate [RHEA:18321]
  L-isoleucine + 2-oxoglutarate = (S)-3-methyl-2-oxopentanoate + L-glutamate [RHEA:24801]
  L-valine + 2-oxoglutarate = 3-methyl-2-oxobutanoate + L-glutamate [RHEA:24813]

Pathway: L-leucine biosynthesis (amino-acid biosynthesis) in Listeria fleischmannii 1991.
